Organism: Candidatus Methanomassiliicoccus intestinalis Issoire-Mx1. Proteins placed by automatic annotation (unreviewed entries).

Sub-pathway: cob(II)yrinate a,c-diamide from sirohydrochlorin (anaerobic route)
Step 6 of 10: cobalt-precorrin-5B (C(1))-methyltransferase (EC 2.1.1.195). Genes: cbiD (MMINT_01800, R9T8A6)
  Co-precorrin-5B + S-adenosyl-L-methionine = Co-precorrin-6A + S-adenosyl-L-homocysteine [RHEA:26285]
Step 10 of 10: cobyrinate a,c-diamide synthase (glutamine-hydrolyzing) (EC 6.3.5.11). Genes: cbiA (MMINT_10700, R9TAH9), cbiA (MMINT_17215, R9TC29)
  cob(II)yrinate + 2 L-glutamine + 2 ATP + 2 H2O = cob(II)yrinate a,c diamide + 2 L-glutamate + 2 ADP + 2 phosphate + 2 H(+) [RHEA:26289]

Sub-pathway: adenosylcobalamin from cob(II)yrinate a,c-diamide
Step 7 of 7: adenosylcobinamide-GDP ribazoletransferase (EC 2.7.8.26). Genes: cobS (MMINT_06160, R9T5I2)
  alpha-ribazole 5'-phosphate + adenosylcob(III)inamide-GDP = adenosylcob(III)alamin 5'-phosphate + GMP + H(+) [RHEA:23560]
  alpha-ribazole + adenosylcob(III)inamide-GDP = adenosylcob(III)alamin + GMP + H(+) [RHEA:16049]

Not placed at a step:
Other members. Genes: MMINT_01790 (R9T3X1), MMINT_01770 (R9T4A6), MMINT_01820 (R9T4B0), MMINT_01760 (R9T4X3), cobD (MMINT_06180, R9T4Y1), cobQ (MMINT_08250, R9T5H8), MMINT_01780 (R9T7G2), MMINT_08260 (R9TA03)

Pathway: adenosylcobalamin biosynthesis (cofactor biosynthesis) in Candidatus Methanomassiliicoccus intestinalis Issoire-Mx1.
